Phosphoglycerate kinase 1 (Probable phosphoglycerate kinase, pgk-1, UniProt P91427)

Organism: Caenorhabditis elegans
EC: 2.7.2.3

Reactions catalysed
Glyceric acid 1,3-biphosphate + Adenosine diphosphate => 3-Phosphoglyceric acid + Adenosine triphosphate